MapMan bin: Protein translocation > chloroplast > thylakoid membrane SRP insertion system
Species: Panicum hallii
Database: MapMan bin assignment (PLAZA 5.0)
Identifier: 23.1.7
Parent bin: Protein translocation > chloroplast
Child terms with annotated genes: Protein translocation > chloroplast > thylakoid membrane SRP insertion system > TIC-to-SRP handover factor (LTD) (1); Protein translocation > chloroplast > thylakoid membrane SRP insertion system > stromal sorting factor (STIC2) (1); Protein translocation > chloroplast > thylakoid membrane SRP insertion system > SRP43-SRP54 transit complex (3); Protein translocation > chloroplast > thylakoid membrane SRP insertion system > SRP receptor protein (cpFtsY) (1); Protein translocation > chloroplast > thylakoid membrane SRP insertion system > membrane insertase (ALB3/ALB4) (2)

Protein translocation > chloroplast > thylakoid membrane SRP insertion system > TIC-to-SRP handover factor (LTD) (1):
- Pahal.2G391500

Protein translocation > chloroplast > thylakoid membrane SRP insertion system > stromal sorting factor (STIC2) (1):
Pahal.1G061600

Protein translocation > chloroplast > thylakoid membrane SRP insertion system > SRP43-SRP54 transit complex (3):
Pahal.3G029900, Pahal.3G030000, Pahal.9G617000

Protein translocation > chloroplast > thylakoid membrane SRP insertion system > SRP receptor protein (cpFtsY) (1):
Pahal.5G013300

Protein translocation > chloroplast > thylakoid membrane SRP insertion system > membrane insertase (ALB3/ALB4) (2):
- Pahal.9G013300
- Pahal.5G474700
